Mycolic acid biosynthesis - Sphingobacterium zhuxiongii
KEGG pathway sphe00074
Organism: Sphingobacterium zhuxiongii (Prokaryotes > Bacteria > Bacteroidota > Sphingobacterium)
The steps and any description are KEGG's general ones. This genome's genes are matched to them by orthology.
Class: Metabolism > Lipid metabolism

[Reactions]
  Malonyl-CoA + Acyl-carrier protein => Malonyl-[acyl-carrier protein]. Malonyl-CoA + Acyl-carrier protein <=> CoA + Malonyl-[acyl-carrier protein] (R01626, EC 2.3.1.39). Catalysed by [acyl-carrier-protein] S-malonyltransferase: fabD (GFH32_17535).

[Other genes on the map]
  GFH32_06105: acyl carrier protein [K02078]
  GFH32_06135: acyl carrier protein [K02078]
  GFH32_15355: acyl carrier protein [K02078]
  GFH32_04950: acyl-ACP desaturase [K03921; EC 1.14.19.2, 1.14.19.11, 1.14.19.26]
